Path2Models BMID000000141879: Pantothenate and CoA biosynthesis
Organism: Psychrobacter cryohalolentis (strain K5)
20 reactions and 29 genes.
The model assigns no subsystems; reactions are grouped by the KEGG pathway of their KEGG reaction, so a group may be only a fragment of its pathway. Arrows are two-way because the pipeline did not curate directions.

1. pyruvate:pyruvate acetaldehydetransferase (decarboxylating), EC 2.2.1.6, 4.1.3.18
   H(+) + 2 pyruvate <=> CO(2) + 2-acetyllactate  (intracellular)
   Genes: PCRYO_RS02705 [Pcryo_0522] or ilvN [Pcryo_0523] or PCRYO_RS07890 [Pcryo_1549] or MetaCyc_GHE9_540_MONOMER or MetaCyc_GHE9_539_MONOMER

2. 2,3-Dihydroxy-3-methylbutanoate:NADP+ oxidoreductase (isomerizing), EC 1.1.1.86
   H(+) + 2-acetyllactate + NADPH <=> NADP(+) + 2,3-dihydroxy-3-methylbutanoate  (intracellular)
   Genes: ilvC [Pcryo_0524] or MetaCyc_GHE9_541_MONOMER

3. 2,3-Dihydroxy-3-methylbutanoate hydro-lyase, EC 4.2.1.9
   2,3-dihydroxy-3-methylbutanoate <=> H2O + 3-methyl-2-oxobutanoate  (intracellular)
   Genes: ilvD [Pcryo_1074] or MetaCyc_GHE9_1104_MONOMER

4. L-Valine:2-oxoglutarate aminotransferase, EC 2.6.1.42, 2.6.1.6
   3-methyl-2-oxobutanoate + L-glutamate <=> L-valine zwitterion + 2-oxoglutarate  (intracellular)
   Genes: PCRYO_RS06040 [Pcryo_1176] or PCRYO_RS03595 [Pcryo_0692] or PCRYO_RS12555 [Pcryo_2440] or MetaCyc_GHE9_1206_MONOMER

5. 5,10-Methylenetetrahydrofolate:3-methyl-2-oxobutanoate hydroxymethyltransferase, EC 2.1.2.11
   (6R)-5,10-methylenetetrahydrofolate + H2O + 3-methyl-2-oxobutanoate <=> (6S)-5,6,7,8-tetrahydrofolate + 2-dehydropantoate  (intracellular)
   Genes: panB [Pcryo_0125] or MetaCyc_GHE9_128_MONOMER

6. (R)-Pantoate:NADP+ 2-oxidoreductase, EC 1.1.1.169
   H(+) + NADPH + 2-dehydropantoate <=> NADP(+) + (R)-pantoate  (intracellular)

7. (R)-Pantoate:beta-alanine ligase (AMP-forming), EC 6.3.2.1
   H(+) + diphosphate(3-) + AMP + (R)-pantothenate <=> beta-alanine zwitterion + ATP + (R)-pantoate  (intracellular)
   Genes: panC [Pcryo_0126] or MetaCyc_GHE9_129_MONOMER

8. L-aspartate 1-carboxy-lyase (beta-alanine-forming), EC 4.1.1.11, 4.1.1.15
   H(+) + L-aspartate(1-) <=> CO(2) + beta-alanine zwitterion  (intracellular)
   Genes: panD [Pcryo_0182] or MetaCyc_GHE9_187_MONOMER

9. Pantothenate amidohydrolase, EC 3.5.1.22
   H2O + (R)-pantothenate <=> beta-alanine zwitterion + (R)-pantoate  (intracellular)
   Genes: panC [Pcryo_0126]

10. N-[(R)-4'-Phosphopantothenoyl]-L-cysteine carboxy-lyase, EC 4.1.1.36
   H(+) + N-[(R)-4-phosphonatopantothenoyl]-L-cysteinate <=> CO(2) + D-pantetheine 4'-phosphate  (intracellular)
   Genes: coaBC [Pcryo_2118] or MetaCyc_GHE9_2161_MONOMER

11. ATP:pantothenate 4'-phosphotransferase, EC 2.7.1.33, 2.7.1.34
   H(+) + D-pantetheine 4'-phosphate + ADP <=> pantetheine + ATP  (intracellular)
   Genes: PCRYO_RS01790 [Pcryo_0345]

12. ATP:pantetheine-4'-phosphate adenylyltransferase, EC 2.7.7.3
   H(+) + ATP + D-pantetheine 4'-phosphate <=> diphosphate(3-) + 3'-dephospho-CoA(2-)  (intracellular)
   Genes: coaD [Pcryo_0359] or MetaCyc_GHE9_369_MONOMER

13. ATP:dephospho-CoA 3'-phosphotransferase, EC 2.7.1.24
   H(+) + CoA + ADP <=> ATP + 3'-dephospho-CoA(2-)  (intracellular)
   Genes: coaE [Pcryo_0066] or MetaCyc_GHE9_66_MONOMER

14. Dephospho-CoA nucleotidohydrolase, EC 3.6.1.9
   H2O + 3'-dephospho-CoA(2-) <=> 2 H(+) + AMP + D-pantetheine 4'-phosphate  (intracellular)
   Genes: coaD [Pcryo_0359]

15. [Acyl-carrier-protein] 4'-pantetheine-phosphohydrolase, EC 3.1.4.14
   H2O + holo-[acyl-carrier protein] <=> apo-[acyl-carrier protein] + D-pantetheine 4'-phosphate  (intracellular)

16. CoA:apo-[acyl-carrier-protein] pantetheinephosphotransferase, EC 2.7.8.-, 2.7.8.7
   CoA + apo-[acyl-carrier protein] <=> adenosine 3',5'-bisphosphate + holo-[acyl-carrier protein]  (intracellular)
   Genes: PCRYO_RS07700 [Pcryo_1510] or MetaCyc_GHE9_1541_MONOMER

17. (R)-4'-Phosphopantothenate:L-cysteine ligase, EC 6.3.2.5
   H(+) + diphosphate(3-) + AMP + N-[(R)-4-phosphonatopantothenoyl]-L-cysteinate <=> ATP + (R)-4'-phosphopantothenate + L-cysteine zwitterion  (intracellular)
   Genes: coaBC [Pcryo_2118]

18. (R)-4'-Phosphopantothenate:L-cysteine ligase, EC 6.3.2.5
   (R)-4'-phosphopantothenate + L-cysteine zwitterion + CTP(3-) <=> H(+) + diphosphate(3-) + CMP + N-[(R)-4-phosphonatopantothenoyl]-L-cysteinate  (intracellular)
   Genes: coaBC [Pcryo_2118] or MetaCyc_GHE9_2161_MONOMER

19. ATP:pantothenate 4'-phosphotransferase, EC 2.7.1.33
   H(+) + N-[(R)-4-phosphonatopantothenoyl]-L-cysteinate + ADP <=> ATP + N-[(R)-pantothenoyl]-L-cysteinate  (intracellular)
   Genes: PCRYO_RS01790 [Pcryo_0345]

20. ATP:pantothenate 4'-phosphotransferase, EC 2.7.1.33
   H(+) + (R)-4'-phosphopantothenate + ADP <=> ATP + (R)-pantothenate  (intracellular)
   Genes: PCRYO_RS01790 [Pcryo_0345] or MetaCyc_GHE9_355_MONOMER